Pathway: Lysine degradation - Blastococcus montanus
KEGG pathway bmon00310
Organism: Blastococcus montanus (Prokaryotes > Bacteria > Actinomycetota > Blastococcus)
Projected from a reference pathway through KEGG orthologs, so not all of it need apply to this organism.
Only part of this genome's gene assignments is listed here.
Class: Metabolism > Amino acid metabolism

Reactions:
  5-Oxopentanoate <=> Glutarate. 5-Oxopentanoate + NAD+ + H2O <=> Glutarate + NADH + H+ (R02401, EC 1.2.1.20). Catalysed by succinate-semialdehyde dehydrogenase / glutarate-semialdehyde dehydrogenase: ABDB74_10320.
  (S)-2-Hydroxyglutarate => 2-Oxoglutarate. (S)-2-Hydroxyglutarate + Quinone <=> 2-Oxoglutarate + Hydroquinone (R12217, EC 1.1.5.13). Catalysed by (S)-2-hydroxyglutarate dehydrogenase: lhgO (ABDB74_14105).
  Glutaryl-CoA => Crotonoyl-CoA. Glutaryl-CoA + Electron-transferring flavoprotein <=> Crotonoyl-CoA + Reduced electron-transferring flavoprotein + CO2 (R02488, EC 1.3.8.6). Catalysed by glutaryl-CoA dehydrogenase: ABDB74_04935.
  Acetoacetyl-CoA => Acetyl-CoA. 2 Acetyl-CoA <=> CoA + Acetoacetyl-CoA (R00238, EC 2.3.1.9). Catalysed by acetyl-CoA C-acetyltransferase: ABDB74_01290, ABDB74_05480.
  Enzyme N6-(dihydrolipoyl)lysine => Enzyme N6-(lipoyl)lysine. Enzyme N6-(dihydrolipoyl)lysine + NAD+ <=> Enzyme N6-(lipoyl)lysine + NADH + H+ (R07618, EC 1.8.1.4). Catalysed by dihydrolipoyl dehydrogenase: lpdA (ABDB74_07430).
  4-Trimethylammoniobutanal => 4-Trimethylammoniobutanoate. 4-Trimethylammoniobutanal + NAD+ + H2O <=> 4-Trimethylammoniobutanoate + NADH + H+ (R03283, EC 1.2.1.3). Catalysed by aldehyde dehydrogenase (NAD+): ABDB74_17520.
